UDP-N-acetyl-alpha-D-glucosamine biosynthesis in Aeromicrobium ginsengisoli

Class: Nucleotide-sugar biosynthesis. Proteins placed by automatic annotation (unreviewed entries).

Sub-pathway: UDP-N-acetyl-alpha-D-glucosamine from N-acetyl-alpha-D-glucosamine 1-phosphate
Step 1 of 1: UDP-N-acetylglucosamine diphosphorylase (EC 2.7.7.23); glucosamine-1-phosphate N-acetyltransferase (EC 2.3.1.157). Genes: glmU (ESP70_006475, A0A5M4FK06)
  N-acetyl-alpha-D-glucosamine 1-phosphate + UTP + H(+) = UDP-N-acetyl-alpha-D-glucosamine + diphosphate [RHEA:13509]
  alpha-D-glucosamine 1-phosphate + acetyl-CoA = N-acetyl-alpha-D-glucosamine 1-phosphate + CoA + H(+) [RHEA:13725]
